Primary bile acid biosynthesis in unclassified Clostridiales 5 (metagenomic species pangenome msp_0303)
Subsystem of Gut microbiome atlas model msp_0303, a genome-scale metabolic model of unclassified Clostridiales 5 (metagenomic species pangenome msp_0303). It holds 4 reactions.
The model file names no subsystems; reactions are grouped by the subsystem or pathway that their identifiers have in BiGG, VMH, KEGG or MetaCyc, so a group may be only a fragment of its pathway.

1. 3alpha,7alpha-Dihydroxy-5beta-cholestane:NAD+ oxidoreductase (rxn03292), EC 1.1.1.50, 1.1.1.53
   NADH + H+ + 7alpha-Hydroxy-5beta-cholestan-3-one → NAD + 5beta-Cholestane-3alpha,7alpha-diol  (cytosol)

2. 3alpha,7alpha-Dihydroxy-5beta-cholestane:NADP+ oxidoreductase (rxn03293), EC 1.1.1.50, 1.1.1.53
   NADPH + H+ + 7alpha-Hydroxy-5beta-cholestan-3-one → NADP + 5beta-Cholestane-3alpha,7alpha-diol  (cytosol)

3. 3alpha,7alpha,12alpha-Trihydroxy-5beta-cholestane:NAD+ (rxn03295), EC 1.1.1.50, 1.1.1.53
   NADH + H+ + 7alpha,12alpha-Dihydroxy-5beta-cholestan-3-one → NAD + 3alpha,7alpha,12alpha-Trihydroxycoprostane  (cytosol)

4. 3alpha,7alpha,12alpha-Trihydroxy-5beta-cholestane:NADP+ (rxn03296), EC 1.1.1.50, 1.1.1.53
   NADPH + H+ + 7alpha,12alpha-Dihydroxy-5beta-cholestan-3-one → NADP + 3alpha,7alpha,12alpha-Trihydroxycoprostane  (cytosol)